Organism: Lotus japonicus
Source: MapMan bin assignment (MapMan store resource 543)

Genes assigned to this bin (1):
- lotjagi6g1v0290300

MapMan bin: Lipid metabolism > fatty acid metabolism > acetyl-CoA generation > malonyl-CoA decarboxylase
Identifier: 5.1.2.4
Parent bin: Lipid metabolism > fatty acid metabolism > acetyl-CoA generation
